Organism: Natrinema pellirubrum DSM 15624. Proteins placed by automatic annotation (unreviewed entries).

Sub-pathway: L-glutamate from L-proline
Step 1 of 2: proline dehydrogenase (EC 1.5.5.2). Genes: C488_04073 (L0JH92), C488_17371 (L0JSL4)
  L-proline + a quinone = (S)-1-pyrroline-5-carboxylate + a quinol + H(+) [RHEA:23784]

Pathway: L-proline degradation into L-glutamate (amino-acid degradation) in Natrinema pellirubrum DSM 15624.
